Phytohormone action > cytokinin > perception and signal transduction > signal transducer (AHP)
Medicago truncatula, MapMan bin assignment (PLAZA 5.0)

Identifier: 11.4.2.2
Parent bin: Phytohormone action > cytokinin > perception and signal transduction

Genes assigned to this bin (9):
- Medtr1g082290
- Medtr1g089130
- Medtr2g020770
- Medtr2g086010
- Medtr2g100880
- Medtr2g100900
- Medtr2g103870
- Medtr4g010160
- Medtr7g114020
